One subsystem of EMBL GEMs Kordiimonas lipolytica M41, a genome-scale metabolic model of Kordiimonas lipolytica M41: 9 reactions and 10 genes.
The model file names no subsystems; reactions are grouped by the subsystem or pathway that their identifiers have in BiGG, VMH, KEGG or MetaCyc, so a group may be only a fragment of its pathway.

1. Oxoglutarate dehydrogenase (dihydrolipoamide S-succinyltransferase), EC 2.3.1.61
   CoA + S Succinyldihydrolipoamide -> Succinyl-CoA + Dihydrolipoamide  (cytosol)
   Genes: WP_068146275.1

2. Succinyl-CoA synthetase (ADP-forming), EC 6.2.1.5
   ATP + CoA + Succinate <-> ADP + Phosphate + Succinyl-CoA  (cytosol)
   Genes: WP_068146282.1 and WP_068146286.1

3. Fumarase, EC 4.2.1.2
   Fumarate + H2O <-> L-Malate  (cytosol)
   Genes: WP_068143441.1 or WP_068153344.1

4. Malate dehydrogenase, EC 1.1.1.37
   L-Malate + NAD+ <-> H+ + NADH + Oxaloacetate  (cytosol)
   Genes: WP_068146288.1

5. Citrate synthase, EC 2.3.3.3
   Acetyl-CoA + H2O + Oxaloacetate -> Citrate + CoA + H+  (cytosol)
   Genes: WP_068149300.1

6. Aconitase, EC 4.2.1.3
   Citrate <-> Isocitrate  (cytosol)
   Genes: WP_068151081.1 or WP_068151084.1

7. Aconitase (half-reaction B, Isocitrate hydro-lyase), EC 4.2.1.3
   Cis-Aconitate + H2O <-> Isocitrate  (cytosol)
   Genes: WP_068151081.1 or WP_068151084.1

8. Isocitrate dehydrogenase (NADP), EC 1.1.1.42
   Isocitrate + NADP+ <-> 2-Oxoglutarate + CO2 + NADPH  (cytosol)
   Genes: WP_068145600.1

9. Aconitase (half-reaction A, Citrate hydro-lyase), EC 4.2.1.3
   Citrate <-> Cis-Aconitate + H2O  (cytosol)
   Genes: WP_068151081.1 or WP_068151084.1

Subsystem: Citric Acid Cycle